Pathway: Lipoic acid metabolism - Trypanosoma brucei brucei
KEGG pathway tbr00785
Organism: Trypanosoma brucei brucei (Eukaryotes > Protists > Euglenozoa > Kinetoplasts)
Projected from a reference pathway through KEGG orthologs, so not all of it need apply to this organism.
Class: Metabolism > Metabolism of cofactors and vitamins

Pyruvate oxidation, pyruvate => acetyl-CoA (module M00307, complete in this genome):
(1) Pyruvate + Thiamin diphosphate => 2-(alpha-Hydroxyethyl)thiamine diphosphate. Pyruvate + Thiamin diphosphate <=> 2-(alpha-Hydroxyethyl)thiamine diphosphate + CO2 (R00014, EC 1.2.4.1). Catalysed by pyruvate dehydrogenase E1 component subunit alpha: Tb10.389.0890; pyruvate dehydrogenase E1 component subunit beta: Tb927.3.1790.
(2) 2-(alpha-Hydroxyethyl)thiamine diphosphate + Enzyme N6-(lipoyl)lysine <=> [Dihydrolipoyllysine-residue acetyltransferase] S-acetyldihydrolipoyllysine + Thiamin diphosphate (R03270, EC 1.2.4.1). Catalysed by pyruvate dehydrogenase E1 component subunit alpha: Tb10.389.0890; pyruvate dehydrogenase E1 component subunit beta: Tb927.3.1790.
(3) [Dihydrolipoyllysine-residue acetyltransferase] S-acetyldihydrolipoyllysine => Acetyl-CoA + Enzyme N6-(dihydrolipoyl)lysine. Acetyl-CoA + Enzyme N6-(dihydrolipoyl)lysine <=> CoA + [Dihydrolipoyllysine-residue acetyltransferase] S-acetyldihydrolipoyllysine (R02569, EC 2.3.1.12). Catalysed by pyruvate dehydrogenase E2 component (dihydrolipoyllysine-residue acetyltransferase): Tb10.6k15.3080, Tb10.70.5380.
  Alternative to steps 1-3: Pyruvate => Acetyl-CoA. Pyruvate + CoA + NAD+ <=> Acetyl-CoA + CO2 + NADH + H+ (R00209, EC 1.2.1.104). Catalysed by pyruvate dehydrogenase E1 component subunit alpha: Tb10.389.0890; pyruvate dehydrogenase E1 component subunit beta: Tb927.3.1790; dihydrolipoyl dehydrogenase: Tb11.01.8470, Tb927.3.4390, Tb927.4.5040, Tb927.8.7380; pyruvate dehydrogenase E2 component (dihydrolipoyllysine-residue acetyltransferase): Tb10.6k15.3080, Tb10.70.5380.
(4) Enzyme N6-(dihydrolipoyl)lysine <=> Enzyme N6-(lipoyl)lysine. Enzyme N6-(dihydrolipoyl)lysine + NAD+ <=> Enzyme N6-(lipoyl)lysine + NADH + H+ (R07618, EC 1.8.1.4). Catalysed by dihydrolipoyl dehydrogenase: Tb11.01.8470, Tb927.3.4390, Tb927.4.5040, Tb927.8.7380.

Lipoic acid biosynthesis, plants and bacteria, octanoyl-ACP => dihydrolipoyl-E2/H (module M00881, complete in this genome):
(1) Octanoyl-[acp] => [Lipoyl-carrier protein E2]-N6-octanoyl-L-lysine. Octanoyl-[acp] + Lipoyl-carrier protein E2 <=> [Lipoyl-carrier protein E2]-N6-octanoyl-L-lysine + Acyl-carrier protein (R12427, EC 2.3.1.181). Catalysed by lipoyl(octanoyl) transferase: Tb11.01.1160.
(2) [Lipoyl-carrier protein E2]-N6-octanoyl-L-lysine => Enzyme N6-(dihydrolipoyl)lysine. [Lipoyl-carrier protein E2]-N6-octanoyl-L-lysine + [Fe-S] cluster scaffold protein carrying a [4Fe-4S]2+ cluster + 2 S-Adenosyl-L-methionine + 2 Reduced [2Fe-2S] ferredoxin + 8 H+ <=> Enzyme N6-(dihydrolipoyl)lysine + [Fe-S] cluster scaffold protein + 2 Hydrogen sulfide + 4 Fe2+ + 2 L-Methionine + 2 5'-Deoxyadenosine + 2 Oxidized [2Fe-2S] ferredoxin (R12423, EC 2.8.1.8). Catalysed by lipoyl synthase: Tb10.61.1530.
(3) From the substrate of step 1: Octanoyl-[acp] => [Glycine cleavage system H]-N6-octanoyl-L-lysine. Octanoyl-[acp] + Glycine cleavage system H <=> [Glycine cleavage system H]-N6-octanoyl-L-lysine + Acyl-carrier protein (R12428, EC 2.3.1.181). Catalysed by lipoyl(octanoyl) transferase: Tb11.01.1160.
(4) [Glycine cleavage system H]-N6-octanoyl-L-lysine => Dihydrolipoylprotein. [Glycine cleavage system H]-N6-octanoyl-L-lysine + [Fe-S] cluster scaffold protein carrying a [4Fe-4S]2+ cluster + 2 S-Adenosyl-L-methionine + 2 Reduced [2Fe-2S] ferredoxin + 8 H+ <=> Dihydrolipoylprotein + [Fe-S] cluster scaffold protein + 2 Hydrogen sulfide + 4 Fe2+ + 2 L-Methionine + 2 5'-Deoxyadenosine + 2 Oxidized [2Fe-2S] ferredoxin (R12424, EC 2.8.1.8). Catalysed by lipoyl synthase: Tb10.61.1530.

Glycine cleavage system (module M00621, complete in this genome):
(1) Glycine + Lipoylprotein <=> [Protein]-S8-aminomethyldihydrolipoyllysine + CO2 (R03425, EC 1.4.4.2). Catalysed by glycine cleavage system P protein (glycine dehydrogenase): Tb927.7.1910.
(2) [Protein]-S8-aminomethyldihydrolipoyllysine + Tetrahydrofolate <=> Dihydrolipoylprotein + 5,10-Methylenetetrahydrofolate + Ammonia (R04125, EC 2.1.2.10). Catalysed by glycine cleavage system T protein (aminomethyltransferase): Tb11.01.1440.
(3) Dihydrolipoylprotein <=> Lipoylprotein. Dihydrolipoylprotein + NAD+ <=> Lipoylprotein + NADH + H+ (R03815, EC 1.8.1.4). Catalysed by dihydrolipoyl dehydrogenase: Tb11.01.8470, Tb927.3.4390, Tb927.4.5040, Tb927.8.7380.
(4) From the substrate of step 2: Glycine + Tetrahydrofolate => Ammonia + 5,10-Methylenetetrahydrofolate. Glycine + Tetrahydrofolate + NAD+ <=> 5,10-Methylenetetrahydrofolate + Ammonia + CO2 + NADH + H+ (R01221, EC 1.4.1.27). Catalysed by glycine cleavage system P protein (glycine dehydrogenase): Tb927.7.1910; dihydrolipoyl dehydrogenase: Tb11.01.8470, Tb927.3.4390, Tb927.4.5040, Tb927.8.7380; glycine cleavage system T protein (aminomethyltransferase): Tb11.01.1440; glycine cleavage system H protein: Tb09.211.1380.

Further reactions:
  Links Enzyme N6-(dihydrolipoyl)lysine + 2-Methylpropanoyl-CoA and [Dihydrolipoyllysine-residue (2-methylpropanoyl)transferase] S-(2-methylpropanoyl)dihydrolipoyllysine. 2-Methylpropanoyl-CoA + Enzyme N6-(dihydrolipoyl)lysine <=> CoA + [Dihydrolipoyllysine-residue (2-methylpropanoyl)transferase] S-(2-methylpropanoyl)dihydrolipoyllysine (R02662, EC 2.3.1.168). Catalysed by 2-oxoisovalerate dehydrogenase E2 component (dihydrolipoyl transacylase): Tb927.5.4330.
  Links Enzyme N6-(dihydrolipoyl)lysine + (S)-2-Methylbutanoyl-CoA and [Dihydrolipoyllysine-residue (2-methylpropanoyl)transferase] S-(2-methylbutanoyl)dihydrolipoyllysine. (S)-2-Methylbutanoyl-CoA + Enzyme N6-(dihydrolipoyl)lysine <=> CoA + [Dihydrolipoyllysine-residue (2-methylpropanoyl)transferase] S-(2-methylbutanoyl)dihydrolipoyllysine (R03174, EC 2.3.1.168). Catalysed by 2-oxoisovalerate dehydrogenase E2 component (dihydrolipoyl transacylase): Tb927.5.4330.
  Links Enzyme N6-(dihydrolipoyl)lysine + 3-Methylbutanoyl-CoA and [Dihydrolipoyllysine-residue (2-methylpropanoyl)transferase] S-(3-methylbutanoyl)dihydrolipoyllysine. 3-Methylbutanoyl-CoA + Enzyme N6-(dihydrolipoyl)lysine <=> CoA + [Dihydrolipoyllysine-residue (2-methylpropanoyl)transferase] S-(3-methylbutanoyl)dihydrolipoyllysine (R04097, EC 2.3.1.168). Catalysed by 2-oxoisovalerate dehydrogenase E2 component (dihydrolipoyl transacylase): Tb927.5.4330.
  2-Oxoglutarate + Thiamin diphosphate => 3-Carboxy-1-hydroxypropyl-ThPP. 2-Oxoglutarate + Thiamin diphosphate <=> 3-Carboxy-1-hydroxypropyl-ThPP + CO2 (R00621, EC 1.2.4.2). Catalysed by 2-oxoglutarate dehydrogenase E1 component: Tb11.01.1740, Tb11.47.0004.
  3-Carboxy-1-hydroxypropyl-ThPP + Enzyme N6-(lipoyl)lysine <=> [Dihydrolipoyllysine-residue succinyltransferase] S-succinyldihydrolipoyllysine + Thiamin diphosphate (R03316, EC 1.2.4.2). Catalysed by 2-oxoglutarate dehydrogenase E1 component: Tb11.01.1740, Tb11.47.0004.
  Links Thiamin diphosphate + 3-Methyl-2-oxobutanoic acid and 2-Methyl-1-hydroxypropyl-ThPP. 3-Methyl-2-oxobutanoic acid + Thiamin diphosphate <=> 2-Methyl-1-hydroxypropyl-ThPP + CO2 (R07599, EC 1.2.4.4). Catalysed by 2-oxoisovalerate dehydrogenase E1 component subunit alpha: Tb10.70.7550; 2-oxoisovalerate dehydrogenase E1 component subunit beta: Tb10.70.2900.
  Links 2-Methyl-1-hydroxypropyl-ThPP + Enzyme N6-(lipoyl)lysine and Thiamin diphosphate + [Dihydrolipoyllysine-residue (2-methylpropanoyl)transferase] S-(2-methylpropanoyl)dihydrolipoyllysine. 2-Methyl-1-hydroxypropyl-ThPP + Enzyme N6-(lipoyl)lysine <=> [Dihydrolipoyllysine-residue (2-methylpropanoyl)transferase] S-(2-methylpropanoyl)dihydrolipoyllysine + Thiamin diphosphate (R07600, EC 1.2.4.4). Catalysed by 2-oxoisovalerate dehydrogenase E1 component subunit alpha: Tb10.70.7550; 2-oxoisovalerate dehydrogenase E1 component subunit beta: Tb10.70.2900.
  Links Thiamin diphosphate + 4-Methyl-2-oxopentanoate and 3-Methyl-1-hydroxybutyl-ThPP. 4-Methyl-2-oxopentanoate + Thiamin diphosphate <=> 3-Methyl-1-hydroxybutyl-ThPP + CO2 (R07601, EC 1.2.4.4). Catalysed by 2-oxoisovalerate dehydrogenase E1 component subunit alpha: Tb10.70.7550; 2-oxoisovalerate dehydrogenase E1 component subunit beta: Tb10.70.2900.
  Links 3-Methyl-1-hydroxybutyl-ThPP + Enzyme N6-(lipoyl)lysine and Thiamin diphosphate + [Dihydrolipoyllysine-residue (2-methylpropanoyl)transferase] S-(3-methylbutanoyl)dihydrolipoyllysine. 3-Methyl-1-hydroxybutyl-ThPP + Enzyme N6-(lipoyl)lysine <=> [Dihydrolipoyllysine-residue (2-methylpropanoyl)transferase] S-(3-methylbutanoyl)dihydrolipoyllysine + Thiamin diphosphate (R07602, EC 1.2.4.4). Catalysed by 2-oxoisovalerate dehydrogenase E1 component subunit alpha: Tb10.70.7550; 2-oxoisovalerate dehydrogenase E1 component subunit beta: Tb10.70.2900.
  Links Thiamin diphosphate + (S)-3-Methyl-2-oxopentanoic acid and 2-Methyl-1-hydroxybutyl-ThPP. (S)-3-Methyl-2-oxopentanoic acid + Thiamin diphosphate <=> 2-Methyl-1-hydroxybutyl-ThPP + CO2 (R07603, EC 1.2.4.4). Catalysed by 2-oxoisovalerate dehydrogenase E1 component subunit alpha: Tb10.70.7550; 2-oxoisovalerate dehydrogenase E1 component subunit beta: Tb10.70.2900.
  Links 2-Methyl-1-hydroxybutyl-ThPP + Enzyme N6-(lipoyl)lysine and Thiamin diphosphate + [Dihydrolipoyllysine-residue (2-methylpropanoyl)transferase] S-(2-methylbutanoyl)dihydrolipoyllysine. 2-Methyl-1-hydroxybutyl-ThPP + Enzyme N6-(lipoyl)lysine <=> [Dihydrolipoyllysine-residue (2-methylpropanoyl)transferase] S-(2-methylbutanoyl)dihydrolipoyllysine + Thiamin diphosphate (R07604, EC 1.2.4.4). Catalysed by 2-oxoisovalerate dehydrogenase E1 component subunit alpha: Tb10.70.7550; 2-oxoisovalerate dehydrogenase E1 component subunit beta: Tb10.70.2900.
  [Dihydrolipoyllysine-residue succinyltransferase] S-glutaryldihydrolipoyllysine => Enzyme N6-(dihydrolipoyl)lysine + Glutaryl-CoA. Glutaryl-CoA + Enzyme N6-(dihydrolipoyl)lysine <=> CoA + [Dihydrolipoyllysine-residue succinyltransferase] S-glutaryldihydrolipoyllysine (R02571, EC 2.3.1.61). Catalysed by 2-oxoglutarate dehydrogenase E2 component (dihydrolipoamide succinyltransferase): Tb11.01.3550.
  [Dihydrolipoyllysine-residue succinyltransferase] S-succinyldihydrolipoyllysine => Succinyl-CoA + Enzyme N6-(dihydrolipoyl)lysine. Succinyl-CoA + Enzyme N6-(dihydrolipoyl)lysine <=> CoA + [Dihydrolipoyllysine-residue succinyltransferase] S-succinyldihydrolipoyllysine (R02570, EC 2.3.1.61). Catalysed by 2-oxoglutarate dehydrogenase E2 component (dihydrolipoamide succinyltransferase): Tb11.01.3550.
  (R)-Lipoate => Lipoyl-AMP. ATP + (R)-Lipoate <=> Diphosphate + Lipoyl-AMP (R07770, EC 6.3.1.20). Catalysed by lipoate---protein ligase: Tb927.8.630.
  Octanoic acid => [Lipoyl-carrier protein E2]-N6-octanoyl-L-lysine. ATP + Octanoic acid + Lipoyl-carrier protein E2 <=> [Lipoyl-carrier protein E2]-N6-octanoyl-L-lysine + AMP + Diphosphate (R12429, EC 6.3.1.20). Catalysed by lipoate---protein ligase: Tb927.8.630.
  (R)-Lipoate => Lipoylprotein. ATP + (R)-Lipoate + Glycine cleavage system H <=> Lipoylprotein + AMP + Diphosphate (R12433, EC 6.3.1.20). Catalysed by lipoate---protein ligase: Tb927.8.630.
  Dihydrolipoate => Dihydrolipoyl-AMP. ATP + Dihydrolipoate <=> Dihydrolipoyl-AMP + Diphosphate (R12434). Catalysed by lipoate---protein ligase: Tb927.8.630.
  (R)-Lipoate => Enzyme N6-(lipoyl)lysine. ATP + (R)-Lipoate + Lipoyl-carrier protein E2 <=> Enzyme N6-(lipoyl)lysine + AMP + Diphosphate (R12449, EC 6.3.1.20). Catalysed by lipoate---protein ligase: Tb927.8.630.

Compounds on the reference map, across all species:
CO2; Ammonia; Pyruvate; Acetyl-CoA; 2-Oxoglutarate; Glycine; Thiamin diphosphate; Succinyl-CoA; Tetrahydrofolate; 3-Methyl-2-oxobutanoic acid; 5,10-Methylenetetrahydrofolate; 4-Methyl-2-oxopentanoate; 2-Oxoadipate; Glutaryl-CoA; 2-Methylpropanoyl-CoA; (S)-3-Methyl-2-oxopentanoic acid; [Protein]-S8-aminomethyldihydrolipoyllysine; Octanoyl-CoA; Lipoylprotein; Dihydrolipoate; 3-Methylbutanoyl-CoA; Dihydrolipoylprotein; 2-(alpha-Hydroxyethyl)thiamine diphosphate; 3-Carboxy-1-hydroxypropyl-ThPP; Octanoyl-[acp]; [Dihydrolipoyllysine-residue succinyltransferase] S-glutaryldihydrolipoyllysine; Octanoic acid; Enzyme N6-(lipoyl)lysine; Enzyme N6-(dihydrolipoyl)lysine; 3-Methyl-1-hydroxybutyl-ThPP; [Dihydrolipoyllysine-residue (2-methylpropanoyl)transferase] S-(3-methylbutanoyl)dihydrolipoyllysine; 2-Methyl-1-hydroxypropyl-ThPP; [Dihydrolipoyllysine-residue (2-methylpropanoyl)transferase] S-(2-methylpropanoyl)dihydrolipoyllysine; 2-Methyl-1-hydroxybutyl-ThPP; [Dihydrolipoyllysine-residue (2-methylpropanoyl)transferase] S-(2-methylbutanoyl)dihydrolipoyllysine; (S)-2-Methylbutanoyl-CoA; Lipoyl-AMP; (R)-Lipoate; [Dihydrolipoyllysine-residue succinyltransferase] S-succinyldihydrolipoyllysine; [Dihydrolipoyllysine-residue acetyltransferase] S-acetyldihydrolipoyllysine; [Glycine cleavage system H]-N6-octanoyl-L-lysine; [Lipoyl-carrier protein E2]-N6-octanoyl-L-lysine; Dihydrolipoyl-AMP; 4-Carboxy-1-hydroxybutyryl-ThPP

Modules complete in this genome:
  Glycine cleavage system (M00621)
  Pyruvate oxidation, pyruvate => acetyl-CoA (M00307)
  Lipoic acid biosynthesis, plants and bacteria, octanoyl-ACP => dihydrolipoyl-E2/H (M00881)

Related pathways:
  Citrate cycle (TCA cycle); Fatty acid biosynthesis; Glycine, serine and threonine metabolism; Valine, leucine and isoleucine degradation; Lysine degradation; Pyruvate metabolism
